# Phenylalanine metabolism - Petrocella atlantisensis
KEGG pathway cbar00360
Organism: Petrocella atlantisensis (Prokaryotes > Bacteria > Clostridia > Petrocella)
Genes are placed on KEGG's reference pathway by orthology. The organism may not use every step.
Class: Metabolism > Amino acid metabolism

## Reactions
* 4-Hydroxy-2-oxopentanoate => Acetaldehyde. Acetaldehyde + Pyruvate <=> 4-Hydroxy-2-oxopentanoate (R00750, EC 4.1.3.39). Catalysed by 4-hydroxy 2-oxovalerate aldolase: PATL70BA_2297.
* Phenylpyruvate <=> L-Phenylalanine. L-Phenylalanine + 2-Oxoglutarate <=> Phenylpyruvate + L-Glutamate (R00694, EC 2.6.1.9). Catalysed by histidinol-phosphate aminotransferase: hisC (PATL70BA_0099), hisC (PATL70BA_3124).
